AGORA2 Clostridium asparagiforme DSM 15981: Glycerophospholipid metabolism (part 2 of 2)
Organism: Clostridium asparagiforme DSM 15981
152 reactions and 24 genes.

- ATP + Glycerol -> ADP + Glycerol 3-phosphate + H+ in the cytosol. Glycerol Kinase (EC 2.7.1.30), encoded by 518636.5.peg.2706 or (518636.5.peg.3739 and 518636.5.peg.3740). Rhea 21647; KEGG R00847; MetaNetX MNXR100348.
- Dodecanoyl-ACP (n-C12:0ACP) + Glycerol 3-phosphate -> 1-acyl-sn-glycerol 3-phosphate(2-) + acyl carrier protein in the cytosol. glycerol-3-phosphate acyltransferase (C12:0) (EC 2.3.1.15), encoded by 518636.5.peg.4685. MetaNetX MNXR55513.
- 1-acyl-sn-glycerol 3-phosphate(2-) + Dodecanoyl-ACP (n-C12:0ACP) -> acyl carrier protein + 1,2-didodecanoyl-sn-glycerol 3-phosphate in the cytosol. 1-tetradecanoyl-sn-glycerol 3-phosphate O-acyltransferase (n-C12:0) (EC 2.3.1.51), encoded by 518636.5.peg.359 or 518636.5.peg.5137. MetaNetX MNXR68311.
- CTP + H+ + 1,2-didodecanoyl-sn-glycerol 3-phosphate -> CDP-1,2-didodecanoylglycerol + Diphosphate in the cytosol. CDP-diacylglycerol synthetase (n-C12:0) (EC 2.7.7.41), encoded by 518636.5.peg.5613. MetaNetX MNXR68647.
- CDP-1,2-didodecanoylglycerol + Glycerol 3-phosphate -> CMP + H+ + Phosphatidylglycerophosphate (didodecanoyl, n-C12:0) in the cytosol. Phosphatidylglycerol synthase (n-C12:0) (EC 2.7.8.5), encoded by 518636.5.peg.3768. MetaNetX MNXR69692.
- CDP-1,2-didodecanoylglycerol + L-serine -> CMP + H+ + phosphatidylserine (didodecanoyl, n-C12:0) in the cytosol. Phosphatidylserine syntase (n-C12:0) (EC 2.7.8.8), encoded by 518636.5.peg.3094 or 518636.5.peg.4585. MetaNetX MNXR69812.
- H+ + phosphatidylserine (didodecanoyl, n-C12:0) -> CO2 + phosphatidylethanolamine (didodecanoyl, n-C12:0) in the cytosol. Phosphatidylserine decarboxylase (n-C12:0) (EC 4.1.1.65), encoded by 518636.5.peg.1221. MetaNetX MNXR84034.
- 1-acyl-sn-glycerol 3-phosphate(2-) + H2O -> laurate + Glycerol 3-phosphate + H+ in the cytosol. Lysophospholipase L1 (2-acylglycerophosphotidate, n-C12:0) (EC 3.1.1.5), encoded by 518636.5.peg.178. MetaNetX MNXR3269.
- Glycerol 3-phosphate + Myristoyl-ACP (n-C14:0ACP) -> 1-tetradecanoyl-sn-glycerol 3-phosphate + acyl carrier protein in the cytosol. glycerol-3-phosphate acyltransferase (C14:0) (EC 2.3.1.15), encoded by 518636.5.peg.4685. MetaNetX MNXR69065.
- 1-tetradecanoyl-sn-glycerol 3-phosphate + Myristoyl-ACP (n-C14:0ACP) -> acyl carrier protein + 1,2-ditetradecanoyl-sn-glycerol 3-phosphate in the cytosol. 1-tetradecanoyl-sn-glycerol 3-phosphate O-acyltransferase (n-C14:0) (EC 2.3.1.51), encoded by 518636.5.peg.359 or 518636.5.peg.5137. MetaNetX MNXR81582.
- 1-tetradecanoyl-sn-glycerol 3-phosphate + H2O -> Glycerol 3-phosphate + H+ + tetradecanoate (n-C14:0) in the cytosol. Lysophospholipase L1 (2-acylglycerophosphotidate, n-C14:0) (EC 3.1.1.5), encoded by 518636.5.peg.178. MetaNetX MNXR3270.
- Glycerol 3-phosphate + cis-tetradec-7-enoyl-[acyl-carrier protein] (n-C14:1) -> 1-tetradec-7-enoyl-sn-glycerol 3-phosphate + acyl carrier protein in the cytosol. glycerol-3-phosphate acyltransferase (C14:1) (EC 2.3.1.15), encoded by 518636.5.peg.4685. MetaNetX MNXR69066.
- 1-tetradec-7-enoyl-sn-glycerol 3-phosphate + cis-tetradec-7-enoyl-[acyl-carrier protein] (n-C14:1) -> acyl carrier protein + 1,2-ditetradec-7-enoyl-sn-glycerol 3-phosphate in the cytosol. 1-tetradec-7-enoyl-sn-glycerol 3-phosphate O-acyltransferase (n-C14:1) (EC 2.3.1.51), encoded by 518636.5.peg.359 or 518636.5.peg.5137. MetaNetX MNXR68313.
- CTP + H+ + 1,2-ditetradec-7-enoyl-sn-glycerol 3-phosphate -> CDP-1,2-ditetradec-7-enoylglycerol + Diphosphate in the cytosol. CDP-diacylglycerol synthetase (n-C14:1) (EC 2.7.7.41), encoded by 518636.5.peg.5613. MetaNetX MNXR68649.
- CDP-1,2-ditetradec-7-enoylglycerol + Glycerol 3-phosphate -> CMP + H+ + Phosphatidylglycerophosphate (ditetradec-7-enoyl, n-C14:1) in the cytosol. Phosphatidylglycerol synthase (n-C14:1) (EC 2.7.8.5), encoded by 518636.5.peg.3768. MetaNetX MNXR69694.
- CDP-1,2-ditetradec-7-enoylglycerol + L-serine -> CMP + H+ + phosphatidylserine (ditetradec-7-enoyl, n-C14:1) in the cytosol. Phosphatidylserine syntase (n-C14:1) (EC 2.7.8.8), encoded by 518636.5.peg.3094 or 518636.5.peg.4585. MetaNetX MNXR69814.
- H+ + phosphatidylserine (ditetradec-7-enoyl, n-C14:1) -> CO2 + phosphatidylethanolamine (ditetradec-7-enoyl, n-C14:1) in the cytosol. Phosphatidylserine decarboxylase (n-C14:1) (EC 4.1.1.65), encoded by 518636.5.peg.1221. MetaNetX MNXR94266.
- 1-tetradec-7-enoyl-sn-glycerol 3-phosphate + H2O -> Glycerol 3-phosphate + H+ + tetradecenoate (n-C14:1) in the cytosol. Lysophospholipase L1 (2-acylglycerophosphotidate, n-C14:1) (EC 3.1.1.5), encoded by 518636.5.peg.178. MetaNetX MNXR69333.
- Glycerol 3-phosphate + Palmitoyl-ACP (n-C16:0ACP) -> 1-hexadecanoyl-sn-glycerol 3-phosphate + acyl carrier protein in the cytosol. glycerol-3-phosphate acyltransferase (C16:0) (EC 2.3.1.15), encoded by 518636.5.peg.4685. MetaNetX MNXR69067.
- 1-hexadecanoyl-sn-glycerol 3-phosphate + Palmitoyl-ACP (n-C16:0ACP) -> acyl carrier protein + 1,2-dihexadecanoyl-sn-glycerol 3-phosphate in the cytosol. 1-hexadecanoyl-sn-glycerol 3-phosphate O-acyltransferase (n-C16:0) (EC 2.3.1.51), encoded by 518636.5.peg.359 or 518636.5.peg.5137. MetaNetX MNXR81583.
- 1-hexadecanoyl-sn-glycerol 3-phosphate + H2O -> Glycerol 3-phosphate + H+ + Hexadecanoate (n-C16:0) in the cytosol. Lysophospholipase L1 (2-acylglycerophosphotidate, n-C16:0) (EC 3.1.1.5), encoded by 518636.5.peg.178. MetaNetX MNXR69334.
- Glycerol 3-phosphate + cis-hexadec-9-enoyl-[acyl-carrier protein] (n-C16:1) -> 1-hexadec-9-enoyl-sn-glycerol 3-phosphate + acyl carrier protein in the cytosol. glycerol-3-phosphate acyltransferase (C16:1) (EC 2.3.1.15), encoded by 518636.5.peg.4685. MetaNetX MNXR82925.
- 1-hexadec-9-enoyl-sn-glycerol 3-phosphate + cis-hexadec-9-enoyl-[acyl-carrier protein] (n-C16:1) -> acyl carrier protein + 1,2-dihexadec-9-enoyl-sn-glycerol 3-phosphate in the cytosol. 1-hexadec-7-enoyl-sn-glycerol 3-phosphate O-acyltransferase (n-C16:1) (EC 2.3.1.51), encoded by 518636.5.peg.359 or 518636.5.peg.5137. MetaNetX MNXR81585.
- CTP + H+ + 1,2-dihexadec-9-enoyl-sn-glycerol 3-phosphate -> CDP-1,2-dihexadec-9-enoylglycerol + Diphosphate in the cytosol. CDP-diacylglycerol synthetase (n-C16:1) (EC 2.7.7.41), encoded by 518636.5.peg.5613. MetaNetX MNXR68652.
- CDP-1,2-dihexadec-9-enoylglycerol + Glycerol 3-phosphate -> CMP + H+ + Phosphatidylglycerophosphate (dihexadec-9-enoyl, n-C16:1) in the cytosol. Phosphatidylglycerol synthase (n-C16:1) (EC 2.7.8.5), encoded by 518636.5.peg.3768. MetaNetX MNXR69697.
- CDP-1,2-dihexadec-9-enoylglycerol + L-serine -> CMP + H+ + phosphatidylserine (dihexadec-9-enoyl, n-C16:1) in the cytosol. Phosphatidylserine syntase (n-C16:1) (EC 2.7.8.8), encoded by 518636.5.peg.3094 or 518636.5.peg.4585. MetaNetX MNXR69816.
- H+ + phosphatidylserine (dihexadec-9-enoyl, n-C16:1) -> CO2 + phosphatidylethanolamine (dihexadec-9enoyl, n-C16:1) in the cytosol. Phosphatidylserine decarboxylase (n-C16:1) (EC 4.1.1.65), encoded by 518636.5.peg.1221. MetaNetX MNXR84036.
- 1-hexadec-9-enoyl-sn-glycerol 3-phosphate + H2O -> Glycerol 3-phosphate + H+ + Hexadecenoate (n-C16:1) in the cytosol. Lysophospholipase L1 (2-acylglycerophosphotidate, n-C16:1) (EC 3.1.1.5), encoded by 518636.5.peg.178. MetaNetX MNXR80380.
- Glycerol 3-phosphate + Octadecanoyl-ACP (n-C18:0ACP) -> 1-octadecanoyl-sn-glycerol 3-phosphate + acyl carrier protein in the cytosol. glycerol-3-phosphate acyltransferase (C18:0) (EC 2.3.1.15), encoded by 518636.5.peg.4685. MetaNetX MNXR82926.
- 1-octadecanoyl-sn-glycerol 3-phosphate + Octadecanoyl-ACP (n-C18:0ACP) -> acyl carrier protein + 1,2-dioctadecanoyl-sn-glycerol 3-phosphate in the cytosol. 1-octadecanoyl-sn-glycerol 3-phosphate O-acyltransferase (n-C18:0) (EC 2.3.1.51), encoded by 518636.5.peg.359 or 518636.5.peg.5137. MetaNetX MNXR81586.
- 1-octadecanoyl-sn-glycerol 3-phosphate + H2O -> Glycerol 3-phosphate + H+ + octadecanoate (n-C18:0) in the cytosol. Lysophospholipase L1 (2-acylglycerophosphotidate, n-C18:0) (EC 3.1.1.5), encoded by 518636.5.peg.178. MetaNetX MNXR69336.
- Glycerol 3-phosphate + cis-octadec-11-enoyl-[acyl-carrier protein] (n-C18:1) -> 1-octadec-11-enoyl-sn-glycerol 3-phosphate + acyl carrier protein in the cytosol. glycerol-3-phosphate acyltransferase (C18:1) (EC 2.3.1.15), encoded by 518636.5.peg.4685. MetaNetX MNXR82928.
- 1-octadec-11-enoyl-sn-glycerol 3-phosphate + cis-octadec-11-enoyl-[acyl-carrier protein] (n-C18:1) -> acyl carrier protein + 1,2-dioctadec-11-enoyl-sn-glycerol 3-phosphate in the cytosol. 1-octadec-7-enoyl-sn-glycerol 3-phosphate O-acyltransferase (n-C18:1) (EC 2.3.1.51), encoded by 518636.5.peg.359 or 518636.5.peg.5137. MetaNetX MNXR81588.
- CTP + H+ + 1,2-dioctadec-11-enoyl-sn-glycerol 3-phosphate -> CDP-1,2-dioctadec-11-enoylglycerol + Diphosphate in the cytosol. CDP-diacylglycerol synthetase (n-C18:1) (EC 2.7.7.41), encoded by 518636.5.peg.5613. MetaNetX MNXR68654.
- CDP-1,2-dioctadec-11-enoylglycerol + Glycerol 3-phosphate -> CMP + H+ + Phosphatidylglycerophosphate (dioctadec-11-enoyl, n-C18:1) in the cytosol. Phosphatidylglycerol synthase (n-C18:1) (EC 2.7.8.5), encoded by 518636.5.peg.3768. MetaNetX MNXR69699.
- CDP-1,2-dioctadec-11-enoylglycerol + L-serine -> CMP + H+ + phosphatidylserine (dioctadec-11-enoyl, n-C18:1) in the cytosol. Phosphatidylserine syntase (n-C18:1) (EC 2.7.8.8), encoded by 518636.5.peg.3094 or 518636.5.peg.4585. MetaNetX MNXR69818.
- H+ + phosphatidylserine (dioctadec-11-enoyl, n-C18:1) -> CO2 + phosphatidylethanolamine (dioctadec-11-enoyl, n-C18:1) in the cytosol. Phosphatidylserine decarboxylase (n-C18:1) (EC 4.1.1.65), encoded by 518636.5.peg.1221. MetaNetX MNXR69807.
- 1-octadec-11-enoyl-sn-glycerol 3-phosphate + H2O -> Glycerol 3-phosphate + H+ + octadecenoate (n-C18:1) in the cytosol. Lysophospholipase L1 (2-acylglycerophosphotidate, n-C18:1) (EC 3.1.1.5), encoded by 518636.5.peg.178. MetaNetX MNXR69337.
- CTP + Glycerol 3-phosphate + H+ -> CDPglycerol + Diphosphate in the cytosol. glycerol-3-phosphate cytidylyltransferase (EC 2.7.7.39), no gene assigned. MetaNetX MNXR99874.
- Glycerol 3-phosphate + NAD+ <-> Dihydroxyacetone phosphate + H+ + NADH in the cytosol. Glycerol-3-Phosphate Dehydrogenase (NAD) (EC 1.1.1.94), encoded by 518636.5.peg.4325. MetaNetX MNXR2438.
- Glycerol 3-phosphate + NADP+ -> Dihydroxyacetone phosphate + H+ + NADPH in the cytosol. glycerol-3-phosphate dehydrogenase (NADP) (EC 1.1.1.94), encoded by 518636.5.peg.4325. Rhea 11099; KEGG R00844; MetaNetX MNXR99877.
- ATP + glycerone -> ADP + Dihydroxyacetone phosphate + H+ in the cytosol. dihydroxyacetone kinase (EC 2.7.1.29), encoded by (518636.5.peg.3966 and 518636.5.peg.3967) or (518636.5.peg.407 and 518636.5.peg.408). MetaNetX MNXR1537.
- sn-Glycero-3-phosphocholine + H2O -> Choline + Glycerol 3-phosphate + H+ in the cytosol. Glycerophosphodiester Phosphodiesterase (Glycerophosphocholine) (EC 3.1.4.2, 3.1.4.46), encoded by 518636.5.peg.1900 or 518636.5.peg.3458 or 518636.5.peg.3590 or 518636.5.peg.5236. Rhea 16064; KEGG R01030; MetaNetX MNXR100410.
- 1-Acyl-sn-glycero-3-phosphoethanolamine (n-C12:0) + H2O -> laurate + sn-Glycero-3-phosphoethanolamine + H+ in the cytosol. Lysophospholipase L1 (2-acylglycerophosphoethanolamine, n-C12:0) (EC 3.1.1.5), encoded by 518636.5.peg.178. MetaNetX MNXR94194.
- sn-Glycero-3-phosphoethanolamine + H2O -> Ethanolamine + Glycerol 3-phosphate + H+ in the cytosol. Glycerophosphodiester phosphodiesterase (Glycerophosphoethanolamine) (EC 3.1.4.46), encoded by 518636.5.peg.1900 or 518636.5.peg.3458 or 518636.5.peg.3590 or 518636.5.peg.5236. MetaNetX MNXR2803.
- 1-Acyl-sn-glycero-3-phosphoethanolamine (n-C14:0) + H2O -> sn-Glycero-3-phosphoethanolamine + H+ + tetradecanoate (n-C14:0) in the cytosol. Lysophospholipase L1 (2-acylglycerophosphoethanolamine, n-C14:0) (EC 3.1.1.5), encoded by 518636.5.peg.178. MetaNetX MNXR3277.
- 1-Acyl-sn-glycero-3-phosphoethanolamine (n-C14:1) + H2O -> sn-Glycero-3-phosphoethanolamine + H+ + tetradecenoate (n-C14:1) in the cytosol. Lysophospholipase L1 (2-acylglycerophosphoethanolamine, n-C14:1) (EC 3.1.1.5), encoded by 518636.5.peg.178. MetaNetX MNXR94195.
- 1-Acyl-sn-glycero-3-phosphoethanolamine (n-C16:0) + H2O -> sn-Glycero-3-phosphoethanolamine + H+ + Hexadecanoate (n-C16:0) in the cytosol. Lysophospholipase L1 (2-acylglycerophosphoethanolamine, n-C16:0) (EC 3.1.1.5), encoded by 518636.5.peg.178. MetaNetX MNXR3279.
- 1-Acyl-sn-glycero-3-phosphoethanolamine (n-C16:1) + H2O -> sn-Glycero-3-phosphoethanolamine + H+ + Hexadecenoate (n-C16:1) in the cytosol. Lysophospholipase L1 (2-acylglycerophosphoethanolamine, n-C16:1) (EC 3.1.1.5), encoded by 518636.5.peg.178. MetaNetX MNXR94196.
- 1-Acyl-sn-glycero-3-phosphoethanolamine (n-C18:0) + H2O -> sn-Glycero-3-phosphoethanolamine + H+ + octadecanoate (n-C18:0) in the cytosol. Lysophospholipase L1 (2-acylglycerophosphoethanolamine, n-C18:0) (EC 3.1.1.5), encoded by 518636.5.peg.178. MetaNetX MNXR80382.
- 1-Acyl-sn-glycero-3-phosphoethanolamine (n-C18:1) + H2O -> sn-Glycero-3-phosphoethanolamine + H+ + octadecenoate (n-C18:1) in the cytosol. Lysophospholipase L1 (2-acylglycerophosphoethanolamine, n-C18:1) (EC 3.1.1.5), encoded by 518636.5.peg.178. MetaNetX MNXR80383.
- 1-Acyl-sn-glycero-3-phosphoglycerol (n-C12:0) + H2O -> laurate + Glycerophosphoglycerol + H+ in the cytosol. Lysophospholipase L1 (2-acylglycerophosphoglycerol, n-C12:0) (EC 3.1.1.5), encoded by 518636.5.peg.178. MetaNetX MNXR94197.
- Glycerophosphoglycerol + H2O -> Glycerol 3-phosphate + Glycerol + H+ in the cytosol. Glycerophosphodiester phosphodiesterase (Glycerophosphoglycerol) (EC 3.1.4.46), encoded by 518636.5.peg.1900 or 518636.5.peg.3458 or 518636.5.peg.3590 or 518636.5.peg.5236. MetaNetX MNXR69183.
- 1-Acyl-sn-glycero-3-phosphoglycerol (n-C14:0) + H2O -> Glycerophosphoglycerol + H+ + tetradecanoate (n-C14:0) in the cytosol. Lysophospholipase L1 (2-acylglycerophosphoglycerol, n-C14:0) (EC 3.1.1.5), encoded by 518636.5.peg.178. MetaNetX MNXR94198.
- 1-Acyl-sn-glycero-3-phosphoglycerol (n-C14:1) + H2O -> Glycerophosphoglycerol + H+ + tetradecenoate (n-C14:1) in the cytosol. Lysophospholipase L1 (2-acylglycerophosphoglycerol, n-C14:1) (EC 3.1.1.5), encoded by 518636.5.peg.178. MetaNetX MNXR94199.
- 1-Acyl-sn-glycero-3-phosphoglycerol (n-C16:0) + H2O -> Glycerophosphoglycerol + H+ + Hexadecanoate (n-C16:0) in the cytosol. Lysophospholipase L1 (2-acylglycerophosphoglycerol, n-C16:0) (EC 3.1.1.5), encoded by 518636.5.peg.178. MetaNetX MNXR94200.
- 1-Acyl-sn-glycero-3-phosphoglycerol (n-C16:1) + H2O -> Glycerophosphoglycerol + H+ + Hexadecenoate (n-C16:1) in the cytosol. Lysophospholipase L1 (2-acylglycerophosphoglycerol, n-C16:1) (EC 3.1.1.5), encoded by 518636.5.peg.178. MetaNetX MNXR94201.
- 1-Acyl-sn-glycero-3-phosphoglycerol (n-C18:0) + H2O -> Glycerophosphoglycerol + H+ + octadecanoate (n-C18:0) in the cytosol. Lysophospholipase L1 (2-acylglycerophosphoglycerol, n-C18:0) (EC 3.1.1.5), encoded by 518636.5.peg.178. MetaNetX MNXR94202.
- 1-Acyl-sn-glycero-3-phosphoglycerol (n-C18:1) + H2O -> Glycerophosphoglycerol + H+ + octadecenoate (n-C18:1) in the cytosol. Lysophospholipase L1 (2-acylglycerophosphoglycerol, n-C18:1) (EC 3.1.1.5), encoded by 518636.5.peg.178. MetaNetX MNXR69346.
- 2-dodecanoyl-sn-glycerol 3-phosphate + H2O -> laurate + Glycerol 3-phosphate + 2 H+ in the cytosol. Lysophospholipase L2 (2-acylglycerophosphotidate, n-C12:0) (EC 3.1.1.5), encoded by 518636.5.peg.178. MetaNetX MNXR69347.
- 2-tetradecanoyl-sn-glycerol 3-phosphate + H2O -> Glycerol 3-phosphate + 2 H+ + tetradecanoate (n-C14:0) in the cytosol. Lysophospholipase L2 (2-acylglycerophosphotidate, n-C14:0) (EC 3.1.1.5), encoded by 518636.5.peg.178. MetaNetX MNXR69348.
- 2-tetradec-7-enoyl-sn-glycerol 3-phosphate + H2O -> Glycerol 3-phosphate + 2 H+ + tetradecenoate (n-C14:1) in the cytosol. Lysophospholipase L2 (2-acylglycerophosphotidate, n-C14:1) (EC 3.1.1.5), encoded by 518636.5.peg.178. MetaNetX MNXR69349.
- 2-hexadecanoyl-sn-glycerol 3-phosphate + H2O -> Glycerol 3-phosphate + 2 H+ + Hexadecanoate (n-C16:0) in the cytosol. Lysophospholipase L2 (2-acylglycerophosphotidate, n-C16:0) (EC 3.1.1.5), encoded by 518636.5.peg.178. MetaNetX MNXR83224.
- 2-hexadec-9-enoyl-sn-glycerol 3-phosphate + H2O -> Glycerol 3-phosphate + 2 H+ + Hexadecenoate (n-C16:1) in the cytosol. Lysophospholipase L2 (2-acylglycerophosphotidate, n-C16:1) (EC 3.1.1.5), encoded by 518636.5.peg.178. MetaNetX MNXR80385.
- 2-octadecanoyl-sn-glycerol 3-phosphate + H2O -> Glycerol 3-phosphate + 2 H+ + octadecanoate (n-C18:0) in the cytosol. Lysophospholipase L2 (2-acylglycerophosphotidate, n-C18:0) (EC 3.1.1.5), encoded by 518636.5.peg.178. MetaNetX MNXR83225.
- 2-octadec-11-enoyl-sn-glycerol 3-phosphate + H2O -> Glycerol 3-phosphate + 2 H+ + octadecenoate (n-C18:1) in the cytosol. Lysophospholipase L2 (2-acylglycerophosphotidate, n-C18:1) (EC 3.1.1.5), encoded by 518636.5.peg.178. MetaNetX MNXR69352.
- 2-Acyl-sn-glycero-3-phosphoethanolamine (n-C12:0) + H2O -> laurate + sn-Glycero-3-phosphoethanolamine + H+ in the cytosol. Lysophospholipase L2 (2-acylglycerophosphoethanolamine, n-C12:0) (EC 3.1.1.5), encoded by 518636.5.peg.178. MetaNetX MNXR94217.
- 2-Acyl-sn-glycero-3-phosphoethanolamine (n-C14:0) + H2O -> sn-Glycero-3-phosphoethanolamine + H+ + tetradecanoate (n-C14:0) in the cytosol. Lysophospholipase L2 (2-acylglycerophosphoethanolamine, n-C14:0) (EC 3.1.1.5), encoded by 518636.5.peg.178. MetaNetX MNXR3312.
- 2-Acyl-sn-glycero-3-phosphoethanolamine (n-C14:1) + H2O -> sn-Glycero-3-phosphoethanolamine + H+ + tetradecenoate (n-C14:1) in the cytosol. Lysophospholipase L2 (2-acylglycerophosphoethanolamine, n-C14:1) (EC 3.1.1.5), encoded by 518636.5.peg.178. MetaNetX MNXR94218.
- 2-Acyl-sn-glycero-3-phosphoethanolamine (n-C16:0) + H2O -> sn-Glycero-3-phosphoethanolamine + H+ + Hexadecanoate (n-C16:0) in the cytosol. Lysophospholipase L2 (2-acylglycerophosphoethanolamine, n-C16:0) (EC 3.1.1.5), encoded by 518636.5.peg.178. MetaNetX MNXR69370.
- 2-Acyl-sn-glycero-3-phosphoethanolamine (n-C16:1) + H2O -> sn-Glycero-3-phosphoethanolamine + H+ + Hexadecenoate (n-C16:1) in the cytosol. Lysophospholipase L2 (2-acylglycerophosphoethanolamine, n-C16:1) (EC 3.1.1.5), encoded by 518636.5.peg.178. MetaNetX MNXR94219.
- 2-Acyl-sn-glycero-3-phosphoethanolamine (n-C18:0) + H2O -> sn-Glycero-3-phosphoethanolamine + H+ + octadecanoate (n-C18:0) in the cytosol. Lysophospholipase L2 (2-acylglycerophosphoethanolamine, n-C18:0) (EC 3.1.1.5), encoded by 518636.5.peg.178. MetaNetX MNXR69371.
- 2-Acyl-sn-glycero-3-phosphoethanolamine (n-C18:1) + H2O -> sn-Glycero-3-phosphoethanolamine + H+ + octadecenoate (n-C18:1) in the cytosol. Lysophospholipase L2 (2-acylglycerophosphoethanolamine, n-C18:1) (EC 3.1.1.5), encoded by 518636.5.peg.178. MetaNetX MNXR94220.
- 2-Acyl-sn-glycero-3-phosphoglycerol (n-C12:0) + H2O -> laurate + Glycerophosphoglycerol + H+ in the cytosol. Lysophospholipase L2 (2-acylglycerophosphoglycerol, n-C12:0) (EC 3.1.1.5), encoded by 518636.5.peg.178. MetaNetX MNXR94221.
- 2-Acyl-sn-glycero-3-phosphoglycerol (n-C14:0) + H2O -> Glycerophosphoglycerol + H+ + tetradecanoate (n-C14:0) in the cytosol. Lysophospholipase L2 (2-acylglycerophosphoglycerol, n-C14:0) (EC 3.1.1.5), encoded by 518636.5.peg.178. MetaNetX MNXR94222.
- 2-Acyl-sn-glycero-3-phosphoglycerol (n-C14:1) + H2O -> Glycerophosphoglycerol + H+ + tetradecenoate (n-C14:1) in the cytosol. Lysophospholipase L2 (2-acylglycerophosphoglycerol, n-C14:1) (EC 3.1.1.5), encoded by 518636.5.peg.178. MetaNetX MNXR94223.
- 2-Acyl-sn-glycero-3-phosphoglycerol (n-C16:0) + H2O -> Glycerophosphoglycerol + H+ + Hexadecanoate (n-C16:0) in the cytosol. Lysophospholipase L2 (2-acylglycerophosphoglycerol, n-C16:0) (EC 3.1.1.5), encoded by 518636.5.peg.178. MetaNetX MNXR94224.
- 2-Acyl-sn-glycero-3-phosphoglycerol (n-C16:1) + H2O -> Glycerophosphoglycerol + H+ + Hexadecenoate (n-C16:1) in the cytosol. Lysophospholipase L2 (2-acylglycerophosphoglycerol, n-C16:1) (EC 3.1.1.5), encoded by 518636.5.peg.178. MetaNetX MNXR94225.
- 2-Acyl-sn-glycero-3-phosphoglycerol (n-C18:0) + H2O -> Glycerophosphoglycerol + H+ + octadecanoate (n-C18:0) in the cytosol. Lysophospholipase L2 (2-acylglycerophosphoglycerol, n-C18:0) (EC 3.1.1.5), encoded by 518636.5.peg.178. MetaNetX MNXR94226.
- 2-Acyl-sn-glycero-3-phosphoglycerol (n-C18:1) + H2O -> Glycerophosphoglycerol + H+ + octadecenoate (n-C18:1) in the cytosol. Lysophospholipase L2 (2-acylglycerophosphoglycerol, n-C18:1) (EC 3.1.1.5), encoded by 518636.5.peg.178. MetaNetX MNXR94227.